# Pavir.3NG294600 targets

Organism: Panicum virgatum
Source: PlantRegMap

Genes with the motif in their promoter (1361):
Pavir.9KG326000, Pavir.4NG284700, Pavir.3KG107200, Pavir.1KG404300, Pavir.5NG263500, Pavir.7NG177000, Pavir.8KG057900, Pavir.9KG273200, Pavir.9KG251500, Pavir.9NG378200, Pavir.4NG251000, Pavir.5KG332600, Pavir.9KG400600, Pavir.4NG247900, Pavir.9NG473900, Pavir.8KG000100, Pavir.1NG216300, Pavir.3KG324200, Pavir.9NG095100, Pavir.4KG088300, Pavir.1KG225900, Pavir.J787500, Pavir.3KG285500, Pavir.5NG143100, Pavir.4KG134900,
Pavir.J743400, Pavir.7NG446400, Pavir.6KG239200, Pavir.2NG273400, Pavir.5NG137700, Pavir.9KG297500, Pavir.1KG217700, Pavir.9NG370800, Pavir.4NG042800, Pavir.5KG073000, Pavir.4NG215100, Pavir.8KG161500, Pavir.5NG029200, Pavir.6NG356800, Pavir.3KG406000, Pavir.9NG381800, Pavir.9NG762200, Pavir.5NG098400, Pavir.3KG440900, Pavir.5KG325100, Pavir.9KG410300, Pavir.1NG147200, Pavir.2KG448400, Pavir.J537800, Pavir.1NG072300,
Pavir.1KG534000, Pavir.3KG363400, Pavir.3NG089100, Pavir.8KG374800, Pavir.5KG761400, Pavir.1NG059000, Pavir.3KG131000, Pavir.J632600, Pavir.3NG220100, Pavir.5NG104200, Pavir.9KG344600, Pavir.2NG279200, Pavir.3NG231000, Pavir.2KG319900, Pavir.9NG483300, Pavir.9KG108600, Pavir.2KG314100, Pavir.7KG291600, Pavir.5KG750000, Pavir.2KG386900, Pavir.9NG512200, Pavir.1KG102600, Pavir.8NG229700, Pavir.7KG105100, Pavir.7KG357100,
Pavir.6KG028100, Pavir.3NG077800, Pavir.7NG142800, Pavir.8NG346500, Pavir.3KG408800, Pavir.2NG443000, Pavir.1NG082200, Pavir.1NG015000, Pavir.5NG631200, Pavir.7KG172800, Pavir.1KG241100, Pavir.J116200, Pavir.3KG190700, Pavir.3NG306900, Pavir.9NG640300, Pavir.8KG301200, Pavir.6KG277000, Pavir.3KG416500, Pavir.J548200, Pavir.2KG344900, Pavir.9KG121600, Pavir.2KG121000, Pavir.8KG213400, Pavir.7KG177200, Pavir.4NG328700,
Pavir.7KG238400, Pavir.8NG022400, Pavir.7NG361000, Pavir.2NG249900, Pavir.1KG488300, Pavir.2NG236200, Pavir.7KG376600, Pavir.3NG239200, Pavir.9NG761900, Pavir.6KG268900, Pavir.5NG175800, Pavir.1NG525900, Pavir.7NG135400, Pavir.2KG561800, Pavir.5NG358600, Pavir.6KG168600, Pavir.2KG437600, Pavir.9NG626200, Pavir.8KG374700, Pavir.1KG546000, Pavir.1NG250100, Pavir.1KG137300, Pavir.7NG427700, Pavir.5KG280200, Pavir.8KG163100,
Pavir.9NG420600, Pavir.9KG072300, Pavir.6KG405700, Pavir.2KG270800, Pavir.4KG088700, Pavir.5NG060900, Pavir.4KG226100, Pavir.9NG472300, Pavir.9KG228300, Pavir.9NG520400, Pavir.4KG309800, Pavir.2NG014900, Pavir.9KG273500, Pavir.2KG261500, Pavir.9NG087400, Pavir.2NG088400, Pavir.4NG211400, Pavir.2KG223800, Pavir.2KG522600, Pavir.5KG355700, Pavir.1NG539400, Pavir.9NG114600, Pavir.9KG299600, Pavir.5KG083500, Pavir.1NG025100,
Pavir.3KG134400, Pavir.4KG179100, Pavir.8KG103400, Pavir.3NG244600, Pavir.1NG373200, Pavir.6KG074100, Pavir.2KG437700, Pavir.9KG275800, Pavir.2NG428100, Pavir.5NG117900, Pavir.9KG360500, Pavir.6NG283400, Pavir.2KG328900, Pavir.1KG192100, Pavir.1NG333900, Pavir.8NG136100, Pavir.J018300, Pavir.4KG139400, Pavir.1KG134900, Pavir.5KG031200, Pavir.4KG112800, Pavir.5NG504900, Pavir.2NG523100, Pavir.6KG258500, Pavir.4NG108100,
Pavir.6NG338900, Pavir.J451000, Pavir.8KG256700, Pavir.9KG356900, Pavir.3KG558400, Pavir.J706000, Pavir.7KG148500, Pavir.5KG000600, Pavir.1NG072400, Pavir.7NG330700, Pavir.7KG167500, Pavir.5KG056900, Pavir.7NG299000, Pavir.2KG589800, Pavir.6NG103400, Pavir.6NG177300, Pavir.1KG351700, Pavir.2KG416100, Pavir.8NG104800, Pavir.9NG134300, Pavir.5KG163700, Pavir.6KG191100, Pavir.5KG194700, Pavir.6NG115900, Pavir.9NG574700,
Pavir.3KG260100, Pavir.9NG710000, Pavir.5KG257300, Pavir.9NG267900, Pavir.5KG108300, Pavir.4NG125600, Pavir.9NG547100, Pavir.J758700, Pavir.6KG269300, Pavir.9NG643100, Pavir.5KG509100, Pavir.2NG506900, Pavir.1NG055100, Pavir.9KG635700, Pavir.5NG170700, Pavir.1NG126200, Pavir.J472400, Pavir.7KG364300, Pavir.8NG202800, Pavir.2NG157700, Pavir.5NG633100, Pavir.4KG149400, Pavir.6NG357100, Pavir.2KG466800, Pavir.9NG060500,
Pavir.8KG043100, Pavir.9NG835500, Pavir.7KG402500, Pavir.3KG231100, Pavir.6NG332000, Pavir.5NG032800, Pavir.9NG257900, Pavir.4KG295800, Pavir.8NG256900, Pavir.8KG240400, Pavir.5KG171000, Pavir.9NG847400, Pavir.8NG220200, Pavir.1NG196500, Pavir.7NG200400, Pavir.5KG318500, Pavir.5KG326400, Pavir.3NG291200, Pavir.5KG663400, Pavir.7KG093500, Pavir.3NG199000, Pavir.9NG508600, Pavir.4NG157700, Pavir.1KG080600, Pavir.1NG031700,
Pavir.4KG217500, Pavir.J601400, Pavir.9NG394400, Pavir.7NG367300, Pavir.3NG147300, Pavir.1NG052300, Pavir.5NG552700, Pavir.7NG151400, Pavir.8NG289100, Pavir.4KG292600, Pavir.1KG521000, Pavir.3KG555700, Pavir.5NG022900, Pavir.6KG375500, Pavir.6KG051900, Pavir.4KG163200, Pavir.5NG019000, Pavir.2NG558800, Pavir.4KG215500, Pavir.1KG174300, Pavir.6KG417700, Pavir.2KG176000, Pavir.2NG343500, Pavir.3KG269200, Pavir.1NG277300,
Pavir.3NG139100, Pavir.6KG103900, Pavir.3KG093200, Pavir.9NG018500, Pavir.7NG075900, Pavir.1NG301000, Pavir.J293200, Pavir.3KG397300, Pavir.3KG051600, Pavir.5NG158900, Pavir.6KG294500, Pavir.3KG162700, Pavir.2KG238600, Pavir.7NG337000, Pavir.4KG202000, Pavir.5KG299000, Pavir.3KG354400, Pavir.3KG162200, Pavir.4NG176200, Pavir.9NG615500, Pavir.2NG014200, Pavir.J509100, Pavir.7KG337900, Pavir.8NG191700, Pavir.7NG260400,
Pavir.6KG218500, Pavir.3KG225500, Pavir.8NG233100, Pavir.J604800, Pavir.9NG026000, Pavir.7KG126500, Pavir.J512300, Pavir.9NG539900, Pavir.3KG030600, Pavir.6NG355300, Pavir.2KG385000, Pavir.6KG108900, Pavir.8NG211600, Pavir.7KG415500, Pavir.9NG569100, Pavir.4KG143500, Pavir.1KG312000, Pavir.2NG065400, Pavir.J289500, Pavir.2KG096900, Pavir.1NG533900, Pavir.7KG012700, Pavir.4KG092000, Pavir.7NG067900, Pavir.4KG193500,
Pavir.7NG119100, Pavir.1KG448800, Pavir.J512500, Pavir.2NG119400, Pavir.4KG281300, Pavir.J663600, Pavir.3NG110000, Pavir.J071500, Pavir.3KG515900, Pavir.2KG001000, Pavir.2NG355400, Pavir.3KG229000, Pavir.J191800, Pavir.3KG365000, Pavir.2KG028900, Pavir.1KG218900, Pavir.4KG199800, Pavir.9KG116600, Pavir.5KG387700, Pavir.9NG528900, Pavir.7NG304900, Pavir.2KG245100, Pavir.8NG321100, Pavir.2NG228500, Pavir.7KG279000,
Pavir.4KG258100, Pavir.J422500, Pavir.7KG026900, Pavir.8KG195300, Pavir.1NG444700, Pavir.3KG085500, Pavir.3NG228700, Pavir.4KG098000, Pavir.7KG103700, Pavir.2NG460900, Pavir.3KG019400, Pavir.4NG115400, Pavir.4NG036600, Pavir.1NG289500, Pavir.4KG208300, Pavir.7KG132200, Pavir.6NG115800, Pavir.9KG623600, Pavir.6KG181200, Pavir.J209400, Pavir.5NG236800, Pavir.5NG463500, Pavir.6NG145700, Pavir.J421300, Pavir.2NG101700,
Pavir.7NG020500, Pavir.6NG091400, Pavir.5NG448100, Pavir.2NG006500, Pavir.1NG033200, Pavir.6NG046300, Pavir.6KG096600, Pavir.4NG030100, Pavir.9NG214800, Pavir.5KG762600, Pavir.9KG386800, Pavir.5NG126000, Pavir.5KG631100, Pavir.7KG103200, Pavir.2NG521000, Pavir.9NG023600, Pavir.2NG470700, Pavir.3KG310900, Pavir.3KG514400, Pavir.4KG376900, Pavir.4NG157600, Pavir.8KG116900, Pavir.2KG510700, Pavir.4KG238600, Pavir.3KG457800,
Pavir.6KG297500, Pavir.J074600, Pavir.3NG019500, Pavir.4NG115800, Pavir.6KG274500, Pavir.7KG346800, Pavir.4KG115000, Pavir.8KG233100, Pavir.4NG131200, Pavir.6KG091400, Pavir.5NG038800, Pavir.7NG340900, Pavir.2KG015200, Pavir.8KG300100, Pavir.4KG079100, Pavir.7NG174100, Pavir.3KG049500, Pavir.6KG403900, Pavir.6NG172500, Pavir.J273000, Pavir.9NG456700, Pavir.2NG254100, Pavir.4KG021700, Pavir.4NG258800, Pavir.3NG173200,
Pavir.8KG063300, Pavir.2KG550900, Pavir.9NG542300, Pavir.4NG126900, Pavir.6KG074300, Pavir.2NG410700, Pavir.5NG617000, Pavir.7KG181300, Pavir.9NG541100, Pavir.9NG294000, Pavir.6KG246700, Pavir.2KG103100, Pavir.1NG494600, Pavir.1NG140700, Pavir.2NG080100, Pavir.6KG147300, Pavir.2KG535700, Pavir.6KG227700, Pavir.4KG304500, Pavir.9NG438800, Pavir.3NG200200, Pavir.4NG091400, Pavir.2KG459700, Pavir.5KG130500, Pavir.2KG094600,
Pavir.5NG162600, Pavir.4NG052600, Pavir.2NG147200, Pavir.9NG357100, Pavir.5NG633200, Pavir.4KG350400, Pavir.9NG551900, Pavir.9NG385600, Pavir.3NG100100, Pavir.4KG235700, Pavir.4NG230600, Pavir.5KG220700, Pavir.4KG042500, Pavir.6KG325700, Pavir.5KG401600, Pavir.J465400, Pavir.3KG219600, Pavir.4KG071700, Pavir.J154400, Pavir.J746300, Pavir.5KG009400, Pavir.6NG091300, Pavir.J588800, Pavir.5KG773500, Pavir.5KG612000,
Pavir.6KG360300, Pavir.8KG205200, Pavir.6NG215200, Pavir.7KG220200, Pavir.5KG415300, Pavir.3KG163200, Pavir.7NG260800, Pavir.8NG182200, Pavir.4NG148100, Pavir.2NG228400, Pavir.7NG310000, Pavir.2KG292100, Pavir.4KG184500, Pavir.J396500, Pavir.9NG514200, Pavir.8KG243700, Pavir.1NG100400, Pavir.2KG325600, Pavir.1KG295800, Pavir.3KG282800, Pavir.5NG561700, Pavir.4NG283900, Pavir.9KG350300, Pavir.7NG146400, Pavir.3KG442300,
Pavir.8KG085800, Pavir.3NG111900, Pavir.5KG494300, Pavir.6NG116300, Pavir.9NG795100, Pavir.9NG590200, Pavir.2KG490600, Pavir.7KG317700, Pavir.3NG031600, Pavir.4KG337100, Pavir.1NG375500, Pavir.1KG450900, Pavir.3NG262800, Pavir.9NG301700, Pavir.2KG570900, Pavir.8KG054600, Pavir.6NG119400, Pavir.9NG325900, Pavir.8KG206100, Pavir.4KG313400, Pavir.1KG181500, Pavir.2KG344100, Pavir.2KG095600, Pavir.1KG432600, Pavir.J758900,
Pavir.5KG041200, Pavir.3NG292800, Pavir.6KG090800, Pavir.7KG317300, Pavir.7NG206300, Pavir.5KG772100, Pavir.5NG570300, Pavir.2NG215400, Pavir.7KG325100, Pavir.6NG193200, Pavir.7KG080800, Pavir.6NG101500, Pavir.4NG191400, Pavir.7NG200800, Pavir.9NG360000, Pavir.7KG081200, Pavir.2KG548300, Pavir.7NG051600, Pavir.6KG261000, Pavir.1KG122700, Pavir.5NG462000, Pavir.5KG290200, Pavir.J121500, Pavir.6NG141300, Pavir.5KG261000,
Pavir.J685000, Pavir.2KG419300, Pavir.4NG147400, Pavir.3KG491700, Pavir.1KG267300, Pavir.8NG052900, Pavir.2KG534000, Pavir.9NG369100, Pavir.5NG008800, Pavir.7KG245300, Pavir.9NG049700, Pavir.9KG603700, Pavir.9KG411400, Pavir.9NG250800, Pavir.2KG110500, Pavir.9NG182400, Pavir.2NG461000, Pavir.2KG330400, Pavir.3NG118600, Pavir.3NG141400, Pavir.6KG068200, Pavir.8KG044100, Pavir.5KG466000, Pavir.3NG185700, Pavir.1KG467800,
Pavir.8NG346900, Pavir.5KG232000, Pavir.9KG520000, Pavir.8KG148100, Pavir.6KG221700, Pavir.4KG346800, Pavir.4KG405400, Pavir.2KG440500, Pavir.3NG126400, Pavir.2KG504600, Pavir.1NG063000, Pavir.5NG272000, Pavir.5NG439800, Pavir.1KG546700, Pavir.7NG213100, Pavir.5KG446400, Pavir.9NG518400, Pavir.8KG167400, Pavir.9KG272500, Pavir.9NG083800, Pavir.3NG066500, Pavir.8KG133500, Pavir.9NG333100, Pavir.6NG197900, Pavir.2NG534000,
Pavir.6KG291000, Pavir.8NG048000, Pavir.1NG486300, Pavir.5NG600000, Pavir.4NG206800, Pavir.J065000, Pavir.3NG129200, Pavir.1KG322200, Pavir.7KG390600, Pavir.9KG004500, Pavir.9KG288000, Pavir.8KG153700, Pavir.8NG273500, Pavir.2KG239700, Pavir.1NG091400, Pavir.3KG259500, Pavir.7KG238000, Pavir.3KG268600, Pavir.1NG221500, Pavir.9NG363300, Pavir.1NG286600, Pavir.9KG393700, Pavir.1NG286200, Pavir.7KG333600, Pavir.2NG029800,
Pavir.4NG088500, Pavir.1KG054500, Pavir.3NG119800, Pavir.2NG364600, Pavir.J275800, Pavir.4KG069800, Pavir.4NG222200, Pavir.3NG068500, Pavir.6KG019400, Pavir.9NG014200, Pavir.9NG034900, Pavir.J066000, Pavir.4KG341800, Pavir.7NG081500, Pavir.4KG087900, Pavir.5KG559100, Pavir.3KG319100, Pavir.1KG327700, Pavir.5KG622300, Pavir.5KG079800, Pavir.4NG143200, Pavir.3KG112700, Pavir.2KG245000, Pavir.5KG275900, Pavir.9NG477200,
Pavir.2KG088900, Pavir.9NG316900, Pavir.7NG416000, Pavir.3KG486600, Pavir.8NG177100, Pavir.5KG386000, Pavir.8KG091100, Pavir.2KG539000, Pavir.1KG100100, Pavir.J652800, Pavir.7NG239100, Pavir.2NG531100, Pavir.5KG029300, Pavir.1KG001200, Pavir.4NG102400, Pavir.6NG018300, Pavir.1KG075100, Pavir.9NG672500, Pavir.J401000, Pavir.2NG515100, Pavir.6NG288700, Pavir.1NG112600, Pavir.7KG008500, Pavir.8NG231500, Pavir.7KG020300,
Pavir.9NG359100, Pavir.8KG371300, Pavir.J308900, Pavir.9NG811200, Pavir.J021400, Pavir.2NG516800, Pavir.4NG184500, Pavir.9KG383700, Pavir.2KG406000, Pavir.2NG394500, Pavir.7KG284900, Pavir.3KG436700, Pavir.3KG170800, Pavir.5KG632000, Pavir.7NG103000, Pavir.J189100, Pavir.5NG013500, Pavir.9NG055800, Pavir.1KG294600, Pavir.4KG300900, Pavir.6KG060600, Pavir.J656700, Pavir.8NG132500, Pavir.8NG206200, Pavir.3NG090100,
Pavir.J680500, Pavir.2NG110400, Pavir.1NG434000, Pavir.2KG545100, Pavir.9NG503900, Pavir.6NG134000, Pavir.J668300, Pavir.5NG371000, Pavir.6NG279100, Pavir.4NG132200, Pavir.3NG159100, Pavir.6KG370100, Pavir.1KG192300, Pavir.5KG440200, Pavir.J586100, Pavir.7KG051900, Pavir.7NG006700, Pavir.5NG517900, Pavir.9NG268900, Pavir.9KG332200, Pavir.6NG133600, Pavir.6KG181100, Pavir.3KG137400, Pavir.J637600, Pavir.8KG137900,
Pavir.9NG417400, Pavir.2KG559500, Pavir.5KG464100, Pavir.9KG274700, Pavir.1KG064200, Pavir.J721900, Pavir.1NG457200, Pavir.8NG248300, Pavir.3KG558500, Pavir.6NG005500, Pavir.2NG538200, Pavir.2NG648000, Pavir.3KG510300, Pavir.8KG239700, Pavir.9KG272900, Pavir.9KG195300, Pavir.2KG441300, Pavir.7KG300000, Pavir.2KG205300, Pavir.J508200, Pavir.4KG260500, Pavir.9NG070100, Pavir.5NG525200, Pavir.4NG137400, Pavir.1KG048500,
Pavir.7NG214200, Pavir.2NG205700, Pavir.2KG590200, Pavir.1NG532800, Pavir.6NG161400, Pavir.4KG208900, Pavir.6NG191400, Pavir.5NG088100, Pavir.3KG570600, Pavir.6KG074500, Pavir.3KG526700, Pavir.5KG282000, Pavir.1KG055800, Pavir.2KG348100, Pavir.9KG559700, Pavir.3KG054500, Pavir.5NG374900, Pavir.6NG087600, Pavir.4NG256200, Pavir.1NG159100, Pavir.9NG164000, Pavir.3KG457900, Pavir.J192500, Pavir.7NG317500, Pavir.1NG376300,
Pavir.2KG401500, Pavir.3KG230100, Pavir.2KG201900, Pavir.2KG395300, Pavir.7KG039900, Pavir.2KG025600, Pavir.5NG249000, Pavir.8KG150900, Pavir.1KG295900, Pavir.8KG078300, Pavir.2KG154700, Pavir.5NG016100, Pavir.7NG072800, Pavir.2KG185000, Pavir.3KG034400, Pavir.7KG070800, Pavir.8NG023600, Pavir.3KG561500, Pavir.4KG006600, Pavir.4NG136300, Pavir.5NG584800, Pavir.4KG010100, Pavir.8KG265100, Pavir.7KG073300, Pavir.1KG024800,
Pavir.6NG062500, Pavir.9KG118300, Pavir.7KG185600, Pavir.6KG106700, Pavir.8KG252600, Pavir.2NG240400, Pavir.5KG542400, Pavir.8KG130000, Pavir.3NG243600, Pavir.1NG070000, Pavir.3KG108900, Pavir.3KG539100, Pavir.8KG365700, Pavir.9KG470100, Pavir.2KG547500, Pavir.7NG003600, Pavir.9KG471900, Pavir.1NG101500, Pavir.5NG005200, Pavir.9NG635300, Pavir.7KG056000, Pavir.1KG270000, Pavir.7KG270300, Pavir.J305000, Pavir.9KG324000,
Pavir.4NG197100, Pavir.7NG110900, Pavir.5NG611700, Pavir.2NG177100, Pavir.9KG384500, Pavir.J376800, Pavir.8NG097700, Pavir.6NG199100, Pavir.9KG335200, Pavir.8KG032100, Pavir.1KG496900, Pavir.3KG031800, Pavir.3NG157400, Pavir.6NG127800, Pavir.J738200, Pavir.8NG273900, Pavir.8NG205800, Pavir.7KG412700, Pavir.5KG456300, Pavir.7NG361800, Pavir.7KG099400, Pavir.3NG098900, Pavir.5NG395900, Pavir.6NG292900, Pavir.J060500,
Pavir.8KG139800, Pavir.2NG512700, Pavir.1NG198200, Pavir.3KG139000, Pavir.6NG259900, Pavir.1KG250700, Pavir.9KG316000, Pavir.3KG288800, Pavir.2NG105300, Pavir.3KG497300, Pavir.7KG050100, Pavir.9NG735000, Pavir.2KG037900, Pavir.6KG309100, Pavir.3KG226200, Pavir.4KG123000, Pavir.9NG527300, Pavir.4NG328600, Pavir.J102900, Pavir.4NG343100, Pavir.7KG090300, Pavir.1KG421000, Pavir.5KG502000, Pavir.9NG694500, Pavir.7KG330400,
Pavir.7NG169200, Pavir.2NG516100, Pavir.4NG084900, Pavir.5KG630500, Pavir.3KG138400, Pavir.5KG744100, Pavir.4NG345800, Pavir.8NG132200, Pavir.5NG222400, Pavir.2NG398000, Pavir.3NG148100, Pavir.2NG108000, Pavir.6KG409300, Pavir.4KG394000, Pavir.5KG734300, Pavir.9NG231700, Pavir.3NG157900, Pavir.J444900, Pavir.8NG192500, Pavir.6KG016600, Pavir.5KG165700, Pavir.2NG479600, Pavir.1NG285200, Pavir.1NG021200, Pavir.8NG114800,
Pavir.5KG007800, Pavir.9KG286900, Pavir.2KG396300, Pavir.1NG069900, Pavir.2KG593400, Pavir.5KG272300, Pavir.1KG416200, Pavir.3NG090600, Pavir.9KG265500, Pavir.3NG291700, Pavir.4KG163300, Pavir.2KG445900, Pavir.1KG119800, Pavir.2KG228900, Pavir.3KG256300, Pavir.2NG559600, Pavir.1NG110600, Pavir.3NG071700, Pavir.1NG159400, Pavir.3NG278600, Pavir.9NG789400, Pavir.4KG334600, Pavir.9NG694300, Pavir.7NG249200, Pavir.5KG439700,
Pavir.J763200, Pavir.9KG126300, Pavir.J045100, Pavir.J305800, Pavir.6KG063000, Pavir.4KG046000, Pavir.3KG237400, Pavir.6KG343900, Pavir.2KG224300, Pavir.2NG203900, Pavir.1KG052000, Pavir.9NG391700, Pavir.7NG020600, Pavir.9NG838300, Pavir.1NG184200, Pavir.J192400, Pavir.3KG059900, Pavir.8KG166600, Pavir.1KG413500, Pavir.8NG322000, Pavir.9KG389800, Pavir.2NG056200, Pavir.9NG101200, Pavir.9NG215900, Pavir.3KG192100,
Pavir.5KG556200, Pavir.3KG074500, Pavir.3KG300000, Pavir.5NG020300, Pavir.4NG089500, Pavir.6NG005400, Pavir.8KG079600, Pavir.9NG016200, Pavir.J486300, Pavir.7NG137500, Pavir.3KG035200, Pavir.9NG106200, Pavir.5NG240900, Pavir.9NG065300, Pavir.3KG499100, Pavir.9NG287700, Pavir.6KG226200, Pavir.6KG035400, Pavir.9KG091400, Pavir.2NG499500, Pavir.8KG277600, Pavir.8KG400700, Pavir.9NG070300, Pavir.1KG153900, Pavir.2NG274000,
Pavir.3NG247100, Pavir.5KG765800, Pavir.4NG337600, Pavir.3KG335300, Pavir.2KG229600, Pavir.J428200, Pavir.8KG320500, Pavir.J350100, Pavir.3KG059700, Pavir.2KG197800, Pavir.3KG396500, Pavir.9NG049800, Pavir.9NG296000, Pavir.3NG106700, Pavir.5NG377100, Pavir.7NG228500, Pavir.1KG148900, Pavir.8NG066900, Pavir.7KG070900, Pavir.J133300, Pavir.8KG303400, Pavir.5NG504800, Pavir.9NG482900, Pavir.5KG651400, Pavir.3KG340600,
Pavir.9NG666300, Pavir.6KG028800, Pavir.3NG128900, Pavir.1NG203200, Pavir.2NG203100, Pavir.1NG392000, Pavir.7KG110700, Pavir.6KG369100, Pavir.1KG540500, Pavir.7KG115500, Pavir.9NG288400, Pavir.6KG382100, Pavir.5KG176500, Pavir.8NG223400, Pavir.9NG358800, Pavir.8KG223500, Pavir.2KG031700, Pavir.4KG245400, Pavir.1KG151300, Pavir.7KG256200, Pavir.7KG249400, Pavir.5KG419800, Pavir.2NG205300, Pavir.1NG046800, Pavir.9KG554800,
Pavir.2KG208000, Pavir.9NG248800, Pavir.1KG191700, Pavir.9NG532600, Pavir.9NG483400, Pavir.5NG039700, Pavir.2NG211600, Pavir.2KG592300, Pavir.7NG449300, Pavir.8NG272100, Pavir.7KG084800, Pavir.3KG091600, Pavir.6NG158300, Pavir.4KG058600, Pavir.2NG004400, Pavir.2NG513100, Pavir.9NG653700, Pavir.9KG276800, Pavir.4NG208600, Pavir.7KG012200, Pavir.9NG002800, Pavir.J626400, Pavir.5KG220800, Pavir.J647800, Pavir.7KG291700,
Pavir.8NG154200, Pavir.9KG113000, Pavir.5KG455600, Pavir.5NG219000, Pavir.1NG536100, Pavir.3KG086700, Pavir.5NG434700, Pavir.8KG204200, Pavir.1KG533900, Pavir.1NG221400, Pavir.8NG253100, Pavir.5KG525700, Pavir.7NG220300, Pavir.8NG232800, Pavir.J787700, Pavir.1NG445400, Pavir.6NG212700, Pavir.6NG340800, Pavir.5KG140300, Pavir.6NG015400, Pavir.9NG665100, Pavir.8KG243500, Pavir.7KG199500, Pavir.9KG187200, Pavir.7KG389300,
Pavir.5NG191400, Pavir.3KG533600, Pavir.3NG188300, Pavir.6KG242400, Pavir.1NG344700, Pavir.6KG301500, Pavir.J763300, Pavir.6NG359400, Pavir.7NG301900, Pavir.3KG486700, Pavir.2KG217300, Pavir.1KG169500, Pavir.2NG215000, Pavir.3KG503900, Pavir.1NG357900, Pavir.9KG647200, Pavir.3KG105200, Pavir.7NG114600, Pavir.1NG485700, Pavir.6KG077200, Pavir.9NG292300, Pavir.2KG091800, Pavir.1KG467200, Pavir.J571600, Pavir.2KG269800,
Pavir.2KG268900, Pavir.J269200, Pavir.3KG097400, Pavir.1NG533100, Pavir.3KG073100, Pavir.2NG446100, Pavir.9NG531600, Pavir.9NG125000, Pavir.5KG087000, Pavir.7KG333300, Pavir.3NG095500, Pavir.4KG171800, Pavir.9KG123600, Pavir.3KG392100, Pavir.8KG332600, Pavir.4NG051100, Pavir.4KG160800, Pavir.J685800, Pavir.5NG623900, Pavir.2NG633600, Pavir.1NG118000, Pavir.2KG462100, Pavir.9NG525200, Pavir.4NG247600, Pavir.1KG074300,
Pavir.9NG610700, Pavir.1NG014200, Pavir.9NG673200, Pavir.7NG192800, Pavir.8KG363600, Pavir.8KG117000, Pavir.1KG102400, Pavir.2NG041200, Pavir.5KG763600, Pavir.5KG704500, Pavir.1KG554300, Pavir.9NG205100, Pavir.4KG117300, Pavir.1KG415100, Pavir.J537300, Pavir.1NG448900, Pavir.J287600, Pavir.J475300, Pavir.4NG168400, Pavir.J277500, Pavir.1KG002300, Pavir.1KG369800, Pavir.J613800, Pavir.3NG218300, Pavir.1KG007000,
Pavir.6NG100700, Pavir.5NG428100, Pavir.1KG514500, Pavir.6NG164600, Pavir.7KG117100, Pavir.5NG225200, Pavir.2KG231400, Pavir.2KG237100, Pavir.6KG074400, Pavir.3KG417700, Pavir.2KG590400, Pavir.3KG481600, Pavir.9NG421600, Pavir.7NG086100, Pavir.1NG561200, Pavir.8NG192900, Pavir.4KG386100, Pavir.1NG350800, Pavir.4NG280400, Pavir.9NG022200, Pavir.9NG326200, Pavir.2NG594500, Pavir.2NG056100, Pavir.8NG052600, Pavir.3KG421800,
Pavir.2NG513000, Pavir.2KG441000, Pavir.3KG373300, Pavir.1NG448400, Pavir.5KG561300, Pavir.6KG024000, Pavir.J584800, Pavir.4KG076800, Pavir.9KG434400, Pavir.2NG172800, Pavir.1NG091600, Pavir.8NG336300, Pavir.8KG301400, Pavir.5NG244300, Pavir.2KG544500, Pavir.4KG120000, Pavir.7NG339900, Pavir.9NG046400, Pavir.1KG480200, Pavir.2NG325100, Pavir.7KG218800, Pavir.3KG109000, Pavir.4KG108700, Pavir.3KG240300, Pavir.J732900,
Pavir.3NG227000, Pavir.2NG422400, Pavir.6KG348300, Pavir.7KG127700, Pavir.5KG086700, Pavir.1NG001700, Pavir.9NG455200, Pavir.1NG419800, Pavir.4KG313200, Pavir.2KG137800, Pavir.2KG022600, Pavir.9NG095200, Pavir.2NG636300, Pavir.J109500, Pavir.5KG228500, Pavir.6KG196000, Pavir.9KG275400, Pavir.3KG465900, Pavir.J730800, Pavir.8KG132600, Pavir.3KG046400, Pavir.1KG338200, Pavir.7NG420700, Pavir.6KG409400, Pavir.9NG750400,
Pavir.8KG218700, Pavir.3NG042000, Pavir.3KG095200, Pavir.5NG245700, Pavir.9NG096400, Pavir.6KG230600, Pavir.7NG219000, Pavir.9NG259800, Pavir.2NG013300, Pavir.2NG400500, Pavir.6NG222300, Pavir.8NG297500, Pavir.1NG211500, Pavir.8NG031900, Pavir.2NG563400, Pavir.5KG346100, Pavir.J432600, Pavir.3NG173100, Pavir.1NG512400, Pavir.1NG159300, Pavir.2KG533700, Pavir.3KG426400, Pavir.1KG528700, Pavir.5KG354700, Pavir.7NG447500,
Pavir.4KG349400, Pavir.8NG345700, Pavir.6NG179700, Pavir.7KG111900, Pavir.8NG337400, Pavir.1KG446000, Pavir.9NG013300, Pavir.9KG327200, Pavir.5KG629600, Pavir.1NG555800, Pavir.2KG528500, Pavir.1NG190300, Pavir.5NG428500, Pavir.5KG639800, Pavir.7NG161700, Pavir.9NG562200, Pavir.2NG234400, Pavir.4KG168500, Pavir.2KG186700, Pavir.6KG046000, Pavir.3NG038000, Pavir.3KG227900, Pavir.7NG395900, Pavir.9NG449000, Pavir.8KG133600,
Pavir.3KG533700, Pavir.5NG469800, Pavir.8NG084900, Pavir.2NG282700, Pavir.4KG335900, Pavir.8KG081200, Pavir.1NG022400, Pavir.5KG442000, Pavir.7KG064400, Pavir.8KG307500, Pavir.2NG069000, Pavir.7NG363800, Pavir.8KG080200, Pavir.2NG260400, Pavir.8NG114200, Pavir.9KG384400, Pavir.J605000, Pavir.3KG037100, Pavir.1KG466500, Pavir.7NG232900, Pavir.2NG455800, Pavir.3KG129700, Pavir.4NG160900, Pavir.1KG193700, Pavir.J249300,
Pavir.4KG068300, Pavir.3KG278200, Pavir.1KG506300, Pavir.1KG446900, Pavir.8NG202300, Pavir.3KG575600, Pavir.1KG200300, Pavir.5KG558700, Pavir.8KG014300, Pavir.2KG220400, Pavir.9NG741300, Pavir.8KG355300, Pavir.5NG211000, Pavir.5KG015300, Pavir.9KG009900, Pavir.9NG476300, Pavir.3NG007200, Pavir.9NG357000, Pavir.5NG248400, Pavir.2KG464000, Pavir.2KG161900, Pavir.2KG571000, Pavir.6NG072200, Pavir.8NG327600, Pavir.1NG515600,
Pavir.9KG560600, Pavir.7KG044800, Pavir.8NG002800, Pavir.9NG326000, Pavir.J481600, Pavir.2NG165200, Pavir.4KG105900, Pavir.3KG514300, Pavir.6NG188300, Pavir.3KG387300, Pavir.3KG117100, Pavir.2NG225800, Pavir.9KG009800, Pavir.6KG398100, Pavir.3KG010000, Pavir.7KG253600, Pavir.4KG127800, Pavir.5KG216100, Pavir.3NG164500, Pavir.J716700, Pavir.5NG375100, Pavir.1KG039800, Pavir.6KG248200, Pavir.3KG491500, Pavir.J368500,
Pavir.3NG037500, Pavir.9NG153900, Pavir.6NG211200, Pavir.1NG555700, Pavir.1KG430700, Pavir.3KG533500, Pavir.6NG218500, Pavir.2KG100800, Pavir.2NG471000, Pavir.6NG315600, Pavir.6KG214000
